AGORA2 Leuconostoc mesenteroides subsp mesenteroides ATCC 8293: Fatty acid oxidation
Organism: Leuconostoc mesenteroides subsp mesenteroides ATCC 8293
4 reactions and 6 genes.
Reactions are grouped by the subsystem they have in other AGORA2 strains.

1. O-Acylcarnitine acylhydrolase
   H2O + O-Acylcarnitine <=> R total + L-Carnitine + H+  (cytoplasm)
   Genes: LEUM_RS03200

2. Acetyl Coenzyme A Acp Transacylase, EC 2.3.1.38
   acyl carrier protein + Acetyl-CoA <=> Acetyl-ACP + CoA  (cytoplasm)
   Genes: (LEUM_RS01560 or LEUM_RS01495) and fabF

3. Malonyl Coenzyme A-Acp Transacylase, EC 2.3.1.85
   acyl carrier protein + Malonyl-CoA <=> CoA + Malonyl-[acyl-carrier protein]  (cytoplasm)
   Genes: LEUM_RS01510

4. Palmitoyl-CoA:retinol O-acyltransferase
   O2 + Palmitoyl-CoA (n-C16:0CoA) + All-trans-Retinol => Retinyl Palmitate + CoA + H2O  (cytoplasm)
   Genes: pta or pta